Organism: Sequoiadendron giganteum
Source: MapMan bin assignment (PLAZA 5.0)

Genes assigned to this bin (6):
SEGI_28940, SEGI_31051, SEGI_34084, SEGI_40701, SEGI_11777, SEGI_35802

MapMan bin: RNA biosynthesis > transcriptional regulation > transcription factor (BSD)
Identifier: 15.5.33
Parent bin: RNA biosynthesis > transcriptional regulation
